Purine nucleoside salvage in Rubricoccus marinus

Class: Purine metabolism. Proteins placed by automatic annotation (unreviewed entries).

Other members. Genes: BSZ36_01420 (A0A259TVH1), BSZ36_08720 (A0A259TZ41)
